Citrate cycle (TCA cycle) - Pediococcus damnosus
KEGG pathway pdm00020
Organism: Pediococcus damnosus (Prokaryotes > Bacteria > Bacilli > Pediococcus)
Derived from the reference map by orthology, which does not show that the pathway is active here.
Only part of this genome's gene assignments is listed here.
Class: Metabolism > Carbohydrate metabolism

The citrate cycle (TCA cycle, Krebs cycle) is an important aerobic pathway for the final steps of the oxidation of carbohydrates and fatty acids. The cycle starts with acetyl-CoA, the activated form of acetate, derived from glycolysis and pyruvate oxidation for carbohydrates and from beta oxidation of fatty acids. The two-carbon acetyl group in acetyl-CoA is transferred to the four-carbon compound of oxaloacetate to form the six-carbon compound of citrate. In a series of reactions two carbons in citrate are oxidized to CO2 and the reaction pathway supplies NADH for use in the oxidative phosphorylation and other metabolic processes. The pathway also supplies important precursor metabolites including 2-oxoglutarate. At the end of the cycle the remaining four-carbon part is transformed back to oxaloacetate. According to the genome sequence data, many organisms seem to lack genes for the full cycle, but contain genes for specific segments.

## Reactions
  Pyruvate => Oxaloacetate. ATP + Pyruvate + HCO3- <=> ADP + Orthophosphate + Oxaloacetate (R00344, EC 6.4.1.1). Catalysed by pyruvate carboxylase: ADU72_0280.
